Butanoate metabolism - Christiangramia forsetii
KEGG pathway gfo00650
Organism: Christiangramia forsetii (Prokaryotes > Bacteria > Bacteroidota > Christiangramia)
The steps and any description are KEGG's general ones. This genome's genes are matched to them by orthology.
Class: Metabolism > Carbohydrate metabolism

## GABA (gamma-Aminobutyrate) shunt (module M00027, partly present)
1. L-Glutamate => 4-Aminobutanoate. Reaction R00261. No gene is listed for this step.
2. 4-Aminobutanoate <=> Succinate semialdehyde. 4-Aminobutanoate + 2-Oxoglutarate <=> Succinate semialdehyde + L-Glutamate (R01648, EC 2.6.1.19). Catalysed by 4-aminobutyrate aminotransferase / (S)-3-amino-2-methylpropionate transaminase / 5-aminovalerate transaminase: gabT (GFO_2173).
3. Succinate semialdehyde => Succinate. Succinate semialdehyde + NAD+ + H2O <=> Succinate + NADH + H+ (R00713, EC 1.2.1.16). Catalysed by succinate-semialdehyde dehydrogenase / glutarate-semialdehyde dehydrogenase: GFO_0958, GFO_1513, gabD (GFO_2167). Alternatively: Succinate semialdehyde + NADP+ + H2O <=> Succinate + NADPH + H+ (R00714, EC 1.2.1.16, 1.2.1.79). Catalysed by succinate-semialdehyde dehydrogenase / glutarate-semialdehyde dehydrogenase: GFO_0958, GFO_1513, gabD.

## Further reactions
* Acetyl-CoA <=> Acetoacetyl-CoA. 2 Acetyl-CoA <=> CoA + Acetoacetyl-CoA (R00238, EC 2.3.1.9). Catalysed by acetyl-CoA C-acetyltransferase: GFO_1326, atoB (GFO_1507).
* (S)-3-Hydroxy-3-methylglutaryl-CoA => Acetoacetate + Acetyl-CoA. (S)-3-Hydroxy-3-methylglutaryl-CoA <=> Acetyl-CoA + Acetoacetate (R01360, EC 4.1.3.4). Catalysed by hydroxymethylglutaryl-CoA lyase: mvaB (GFO_2517).
* Acetoacetate <=> Acetoacetyl-CoA. Succinyl-CoA + Acetoacetate <=> Succinate + Acetoacetyl-CoA (R00410, EC 2.8.3.5). Catalysed by 3-oxoacid CoA-transferase subunit A: scoA (GFO_3240); 3-oxoacid CoA-transferase subunit B: scoB (GFO_3238).
* Succinate <=> Fumarate. Quinone + Succinate <=> Hydroquinone + Fumarate (R02164, EC 1.3.5.1). Catalysed by succinate dehydrogenase flavoprotein subunit: sdhA (GFO_3149); succinate dehydrogenase iron-sulfur subunit: sdhB (GFO_3150); succinate dehydrogenase cytochrome b subunit: GFO_3148.
* Pyruvate => (S)-2-Acetolactate. (S)-2-Acetolactate + CO2 <=> 2 Pyruvate (R00226, EC 2.2.1.6). Catalysed by acetolactate synthase I/II/III large subunit: ilvB (GFO_2112); acetolactate synthase I/III small subunit: ilvH (GFO_2111).
* Crotonoyl-CoA <=> (S)-3-Hydroxybutanoyl-CoA. (S)-3-Hydroxybutanoyl-CoA <=> Crotonoyl-CoA + H2O (R03026, EC 4.2.1.150). Catalysed by short-chain-enoyl-CoA hydratase: GFO_3215.
* (S)-3-Hydroxybutanoyl-CoA <=> Acetoacetyl-CoA. (S)-3-Hydroxybutanoyl-CoA + NAD+ <=> Acetoacetyl-CoA + NADH + H+ (R01975, EC 1.1.1.35). Catalysed by 3-hydroxyacyl-CoA dehydrogenase: GFO_1047.
* (S)-3-Hydroxybutanoyl-CoA <=> Acetoacetyl-CoA. (S)-3-Hydroxybutanoyl-CoA + NADP+ <=> Acetoacetyl-CoA + NADPH + H+ (R01976, EC 1.1.1.157). Catalysed by 3-hydroxybutyryl-CoA dehydrogenase: GFO_0666.

## Compounds on the reference map, across all species
Pyruvate; Acetyl-CoA; L-Glutamate; 2-Oxoglutarate; Succinate; Succinyl-CoA; Fumarate; Methanol; Butanoyl-CoA; Acetoacetate; Acetone; Succinate semialdehyde; Butanoic acid; Acetoacetyl-CoA; 4-Aminobutanoate; (S)-3-Hydroxy-3-methylglutaryl-CoA; (R)-Malate; Diacetyl; (R)-Acetoin; Crotonoyl-CoA; 4-Hydroxybutanoic acid; (R)-3-Hydroxybutanoate; (S)-3-Hydroxybutanoyl-CoA; Maleic acid; Butanal; (S)-Acetoin; Propan-2-ol; Vinylacetyl-CoA; Glutaconyl-1-CoA; Butanoylphosphate; 2-Hydroxyglutarate; (R,R)-Butane-2,3-diol; (S,S)-Butane-2,3-diol; 2-Hydroxyglutaryl-CoA; (R)-3-Hydroxybutanoyl-CoA; (R)-3-((R)-3-Hydroxybutanoyloxy)butanoate; (S)-2-Acetolactate; 1-Butanol; Poly-beta-hydroxybutyrate; 3-Butynoate; 3-Butyn-1-al; 3-Butyn-1-ol; 4-Hydroxybutyryl-CoA; Methyl acetate; meso-2,3-Butanediol; Propane; Butane

## Related pathways
* Glycolysis / Gluconeogenesis; Citrate cycle (TCA cycle); Alanine, aspartate and glutamate metabolism; Arginine and proline metabolism; Pyruvate metabolism; Vitamin B6 metabolism
